MapMan bin: RNA processing > RNA modification > tRNA maturation > tRNA methylation > tRNA cytidine-methyltransferase (TRM140)
Species: Glycine max
Database: MapMan bin assignment (MapMan store resource 533)
Identifier: 16.2.4.12.13
Parent bin: RNA processing > RNA modification > tRNA maturation > tRNA methylation

Genes assigned to this bin (2):
- LOC100789229 (uncharacterized LOC100789229)
- glyma.17g226800
